Galactose metabolism in Brenneria corticis

Class: Carbohydrate metabolism. Proteins placed by automatic annotation (unreviewed entries).

Member: galactokinase (EC 2.7.1.6). Genes: galK (DDT56_02865, A0A2U1UBG0)
  alpha-D-galactose + ATP = alpha-D-galactose 1-phosphate + ADP + H(+) [RHEA:13553]
Member: UDP-glucose--hexose-1-phosphate uridylyltransferase (EC 2.7.7.12). Genes: DDT56_02860 (A0A2U1UB68)
  alpha-D-galactose 1-phosphate + UDP-alpha-D-glucose = alpha-D-glucose 1-phosphate + UDP-alpha-D-galactose [RHEA:13989]
Member: UDP-glucose 4-epimerase (EC 5.1.3.2). Genes: galE (DDT56_18825, A0A2U1TQ93)
  UDP-alpha-D-glucose = UDP-alpha-D-galactose [RHEA:22168]
